L-proline degradation into L-glutamate in Vibrio palustris

Class: Amino-acid degradation. Proteins placed by automatic annotation (unreviewed entries).

Sub-pathway: L-glutamate from L-proline
Step 2 of 2: L-glutamate gamma-semialdehyde dehydrogenase (EC 1.2.1.88); proline dehydrogenase (EC 1.5.5.2). Genes: putA (VPAL9027_02334, A0A1R4B652)
  L-glutamate 5-semialdehyde + NAD(+) + H2O = L-glutamate + NADH + 2 H(+) [RHEA:30235]
  L-proline + a quinone = (S)-1-pyrroline-5-carboxylate + a quinol + H(+) [RHEA:23784]
